Nicotinate and nicotinamide metabolism in unclassified Fournierella (metagenomic species pangenome msp_0583)
Subsystem of Gut microbiome atlas model msp_0583, a genome-scale metabolic model of unclassified Fournierella (metagenomic species pangenome msp_0583). It holds 11 reactions.
The model file names no subsystems; reactions are grouped by the subsystem or pathway that their identifiers have in BiGG, VMH, KEGG or MetaCyc, so a group may be only a fragment of its pathway.

1. ATP:NAD+ 2'-phosphotransferase (rxn00077), EC 2.7.1.23
   ATP + NAD → NADP + ADP  (cytosol)

2. ATP:nicotinamide-nucleotide adenylyltransferase (rxn00105), EC 2.7.7.1, 2.7.7.18
   ATP + Nicotinamide ribonucleotide ⇌ NAD + PPi  (cytosol)

3. Nicotinamide-D-ribonucleotide amidohydrolase (rxn01669), EC 3.5.1.42
   H2O + Nicotinamide ribonucleotide → NH3 + Nicotinate ribonucleotide  (cytosol)

4. Nicotinate D-ribonucleotide:pyrophosphate phosphoribosyltransferase (rxn01265), EC 2.4.2.11
   PPi + Nicotinate ribonucleotide ⇌ H+ + PRPP + Niacin  (cytosol)

5. Nicotinate D-ribonucleoside:orthophosphate ribosyltransferase (rxn01647), EC 2.4.2.1
   Phosphate + Nicotinate D-ribonucleoside ⇌ Niacin + Ribose 1-phosphate  (cytosol)

6. N-Ribosylnicotinamide:orthophosphate ribosyltransferase (rxn01646), EC 2.4.2.1
   Phosphate + N-Ribosylnicotinamide ⇌ Nicotinamide + Ribose 1-phosphate  (cytosol)

7. Nicotinamide amidohydrolase (rxn00938), EC 3.5.1.19
   H2O + Nicotinamide → NH3 + Niacin  (cytosol)

8. ATP:nicotinamide-nucleotide adenylyltransferase (rxn02155), EC 2.7.7.1, 2.7.7.18
   ATP + Nicotinate ribonucleotide ⇌ PPi + Deamido-NAD  (cytosol)

9. Deamido-NAD+:L-glutamine amido-ligase (AMP-forming) (rxn00190), EC 6.3.5.1
   H2O + ATP + L-Glutamine + Deamido-NAD → NAD + PPi + AMP + L-Glutamate  (cytosol)

10. Nicotinate D-ribonucleotide phosphohydrolase (rxn02400), EC 3.1.3.5
   H2O + Nicotinate ribonucleotide → Phosphate + H+ + Nicotinate D-ribonucleoside  (cytosol)

11. Nicotinamide ribonucleotide phosphohydrolase (rxn01670), EC 3.1.3.5
   H2O + Nicotinamide ribonucleotide → Phosphate + H+ + N-Ribosylnicotinamide  (cytosol)